superpathway of guanosine nucleotides degradation (plants)

Organism: Medicago truncatula
Source: MtruncatulaCyc table of 20230103 (computationally predicted pathway/genome database)

Identifier: PWY-6595
Pathway class: Guanosine Nucleotide Degradation
Part of: purine nucleotides degradation I (plants)
Sub-pathways: guanosine nucleotides degradation II; guanosine nucleotides degradation I
Linked pathways: urate -> urate conversion to allantoin I
Evidence in the reference record: curator inference

Summary (from the reference record of this pathway):
In most plants, purine nucleotides are completely degraded to CO2 and ammonia via the ureides (S)-(+)-allantoin and allantoate. This degradation proceeds via the intermediates xanthine and urate. The initial step of GMP degradation is the conversion of GMP to guanosine, which can be degraded to xanthine in two ways (via guanine or xanthosine) depending on the order in which a deaminase and a nucleosidase act. Studies in tea leaves and cultured Catharanthus roseus cells showed that guanosine deaminase activity was much higher than that of guanine deaminase. It indicates the degradation pathway of GMP via xanthosine is likely to be the major route in this plant. However, the guanosine deaminase enzymatic activity has not been reported from other sources. Regardless of the exact steps leading to its formation, xanthine is converted to urate by xanthine dehydrogenase [PMID 14726515], and the latter is converted to (S)-(+)-allantoin as described in urate conversion to allantoin I. The plant pathway is very similar to that found in mammals. However, mammals do not have the enzyme guanosine deaminase (EC 3.5.4.15) [PMID 14725335] (see purine nucleotides degradation II (aerobic)).

Reaction steps:
[guanosine nucleotides degradation II]
1. GMP + H2O => guanosine + phosphate (EC 3.1.3.5; RXN-7609)
   enzyme: 5'-nucleotidase, encoded by MtrunA17_Chr5g0437011, MtrunA17_Chr5g0394461, MtrunA17_Chr5g0394441, MtrunA17_Chr5g0394431, MtrunA17_Chr4g0073391, MtrunA17_Chr4g0069341, MtrunA17_Chr3g0141581, MtrunA17_Chr2g0330031, MtrunA17_Chr1g0205501, MtrunA17_Chr1g0196961, MtrunA17_Chr1g0155151
2. guanosine + H2O => D-ribofuranose + guanine (EC 3.2.2.1; RXN0-366)
   no enzyme is linked to this step in the database
3. H+ + H2O + guanine => xanthine + ammonium (EC 3.5.4.3; GUANINE-DEAMINASE-RXN)
   enzyme: guanine deaminase, encoded by MtrunA17_Chr1g0190971, MtrunA17_Chr1g0190991, MtrunA17_Chr1g0191001, MtrunA17_Chr2g0302351, MtrunA17_Chr4g0069501
4. xanthine + NAD+ + H2O <=> urate + NADH + H+ (EC 1.17.1.4; RXN0-901)
   enzyme: xanthine:NAD+ oxidoreductase, encoded by MtrunA17_Chr2g0328851
[guanosine nucleotides degradation I]
5. H+ + H2O + guanosine => ammonium + xanthosine (EC 3.5.4.15; GUANOSINE-DEAMINASE-RXN)
   no enzyme is linked to this step in the database
   follows step 1
6. xanthosine + H2O => D-ribofuranose + xanthine (EC 3.2.2.1; RXN0-363)
   no enzyme is linked to this step in the database

Genes (17): MtrunA17_Chr5g0437011, MtrunA17_Chr5g0394461, MtrunA17_Chr5g0394441, MtrunA17_Chr5g0394431, MtrunA17_Chr4g0073391, MtrunA17_Chr4g0069341, MtrunA17_Chr3g0141581, MtrunA17_Chr2g0330031, MtrunA17_Chr1g0205501, MtrunA17_Chr1g0196961, MtrunA17_Chr1g0155151, MtrunA17_Chr1g0190971, MtrunA17_Chr1g0190991, MtrunA17_Chr1g0191001, MtrunA17_Chr2g0302351, MtrunA17_Chr4g0069501, MtrunA17_Chr2g0328851
